Organism: Homo sapiens
Evidence: text mining, prediction, high-throughput screens or automatic expansion of pathway diagrams; not curated as such by hand

Text-mined or predicted regulation:
1. Transcription factors without a cited paper, each regulates transcription of [this gene product]: CEBPA, EGR1, ESR1, ETS1, FOXA1, HNF4A, MITF, STAT1, TFAP2C [PAZAR, DoRothEA confidence D]; CTCF, E2F1 [ENCODE-proximal, PAZAR, DoRothEA confidence D]; E2F4 [ARACNe-GTEx, PAZAR, DoRothEA confidence D]; MXI1 [ENCODE-proximal]

Target: YTHDF1
Identifier: Q9BYJ9
Protein name: YTH domain-containing family protein 1